# Alanine, aspartate and glutamate metabolism - Commensalibacter melissae ESL0284
KEGG pathway comm00250
Organism: Commensalibacter melissae ESL0284 (Prokaryotes > Bacteria > Alphaproteobacteria > Commensalibacter)
Derived from the reference map by orthology, which does not show that the pathway is active here.
Class: Metabolism > Amino acid metabolism

[Reactions]
- Succinate semialdehyde => Succinate. Succinate semialdehyde + NAD+ + H2O <=> Succinate + NADH + H+ (R00713, EC 1.2.1.16). Catalysed by succinate-semialdehyde dehydrogenase / glutarate-semialdehyde dehydrogenase: GN303_00710, gabD (GN303_04975).
- Succinate semialdehyde => Succinate. Succinate semialdehyde + NADP+ + H2O <=> Succinate + NADPH + H+ (R00714, EC 1.2.1.16, 1.2.1.79). Catalysed by succinate-semialdehyde dehydrogenase / glutarate-semialdehyde dehydrogenase: GN303_00710, gabD.
- L-Glutamate <=> Ammonia + 2-Oxoglutarate. L-Glutamate + NADP+ + H2O <=> 2-Oxoglutarate + Ammonia + NADPH + H+ (R00248, EC 1.4.1.13). Catalysed by glutamate synthase (NADPH) large chain: gltB (GN303_03705); glutamate synthase (NADPH) small chain: GN303_03700.
- L-Glutamine + 2-Oxoglutarate => L-Glutamate. 2 L-Glutamate + NADP+ <=> L-Glutamine + 2-Oxoglutarate + NADPH + H+ (R00114, EC 1.4.1.13). Catalysed by glutamate synthase (NADPH) large chain: gltB; glutamate synthase (NADPH) small chain: GN303_03700.
- L-Glutamate => L-Glutamine. ATP + L-Glutamate + Ammonia <=> ADP + Orthophosphate + L-Glutamine (R00253, EC 6.3.1.2). Catalysed by glutamine synthetase: glnA (GN303_03400).
- L-Glutamine => Ammonia + L-Glutamate. L-Glutamine + H2O <=> L-Glutamate + Ammonia (R00256, EC 3.5.1.2, 6.3.5.5). Catalysed by carbamoyl-phosphate synthase large subunit: carB (GN303_06565); carbamoyl-phosphate synthase small subunit: carA (GN303_06560); phosphoribosylformylglycinamidine synthase subunit PurQ / glutaminase: purQ (GN303_04595).
- L-Glutamine => Carbamoyl phosphate. 2 ATP + L-Glutamine + HCO3- + H2O <=> 2 ADP + Orthophosphate + L-Glutamate + Carbamoyl phosphate (R00575, EC 6.3.5.5). Catalysed by carbamoyl-phosphate synthase large subunit: carB; carbamoyl-phosphate synthase small subunit: carA.
- L-Glutamine => D-Glucosamine 6-phosphate. L-Glutamine + D-Fructose 6-phosphate <=> L-Glutamate + D-Glucosamine 6-phosphate (R00768, EC 2.6.1.16). Catalysed by glutamine---fructose-6-phosphate transaminase (isomerizing): glmS (GN303_04240).
- L-Glutamine => 5-Phosphoribosylamine. 5-Phosphoribosylamine + Diphosphate + L-Glutamate <=> L-Glutamine + 5-Phospho-alpha-D-ribose 1-diphosphate + H2O (R01072, EC 2.4.2.14). Catalysed by amidophosphoribosyltransferase: GN303_02505.
- (S)-1-Pyrroline-5-carboxylate <=> L-Glutamate. (S)-1-Pyrroline-5-carboxylate + NAD+ + 2 H2O <=> L-Glutamate + NADH + H+ (R00707, EC 1.2.1.88). Catalysed by RHH-type transcriptional regulator, proline utilization regulon repressor / proline dehydrogenase / delta 1-pyrroline-5-carboxylate dehydrogenase: putA (GN303_05060).
- (S)-1-Pyrroline-5-carboxylate <=> L-Glutamate. (S)-1-Pyrroline-5-carboxylate + NADP+ + 2 H2O <=> L-Glutamate + NADPH + H+ (R00708, EC 1.2.1.88). Catalysed by RHH-type transcriptional regulator, proline utilization regulon repressor / proline dehydrogenase / delta 1-pyrroline-5-carboxylate dehydrogenase: putA.
- L-Aspartate <=> Oxaloacetate. L-Aspartate + 2-Oxoglutarate <=> Oxaloacetate + L-Glutamate (R00355, EC 2.6.1.1). Catalysed by aspartate aminotransferase: GN303_00830, GN303_00835.
- L-Aspartate => Oxaloacetate. L-Aspartate + H2O + Oxygen <=> Oxaloacetate + Ammonia + Hydrogen peroxide (R00357, EC 1.4.3.16). Catalysed by L-aspartate oxidase: GN303_01720.
- L-Asparagine => L-Aspartate. L-Asparagine + H2O <=> L-Aspartate + Ammonia (R00485, EC 3.5.1.1). Catalysed by L-asparaginase: GN303_02795.
- L-Aspartate <=> L-Asparagine. ATP + L-Aspartate + L-Glutamine + H2O <=> AMP + Diphosphate + L-Asparagine + L-Glutamate (R00578, EC 6.3.5.4). Catalysed by asparagine synthase (glutamine-hydrolysing): asnB (GN303_03750).
- L-Aspartate => N6-(1,2-Dicarboxyethyl)-AMP. GTP + IMP + L-Aspartate <=> GDP + Orthophosphate + N6-(1,2-Dicarboxyethyl)-AMP (R01135, EC 6.3.4.4). Catalysed by adenylosuccinate synthase: GN303_01620.
- N6-(1,2-Dicarboxyethyl)-AMP => Fumarate. N6-(1,2-Dicarboxyethyl)-AMP <=> Fumarate + AMP (R01083, EC 4.3.2.2). Catalysed by adenylosuccinate lyase: GN303_04615.
- L-Aspartate => N-Carbamoyl-L-aspartate. Carbamoyl phosphate + L-Aspartate <=> Orthophosphate + N-Carbamoyl-L-aspartate (R01397, EC 2.1.3.2). Catalysed by aspartate carbamoyltransferase catalytic subunit: GN303_05985.
- L-Aspartate => N-(L-Arginino)succinate. ATP + L-Citrulline + L-Aspartate <=> AMP + Diphosphate + N-(L-Arginino)succinate (R01954, EC 6.3.4.5). Catalysed by argininosuccinate synthase: GN303_00895.
- N-(L-Arginino)succinate => Fumarate. N-(L-Arginino)succinate <=> Fumarate + L-Arginine (R01086, EC 4.3.2.1). Catalysed by argininosuccinate lyase: argH (GN303_05200).
